Organism: Jiangella alba. Proteins placed by automatic annotation (unreviewed entries).

Other members. Genes: SAMN04488561_3842 (A0A1H5P702)

Pathway: acetoin degradation (ketone degradation) in Jiangella alba.
